Histidine metabolism in Dyella jiangningensis SBZ 3 12
Subsystem of EMBL GEMs Dyella jiangningensis SBZ 3 12, a genome-scale metabolic model of Dyella jiangningensis SBZ 3 12. It holds 16 reactions and 18 genes.
The model file names no subsystems; reactions are grouped by the subsystem or pathway that their identifiers have in BiGG, VMH, KEGG or MetaCyc, so a group may be only a fragment of its pathway.

- Allantoate + H2O ⇌ (-)-Ureidoglycolate + Urea in the cytosol. Allantoate amidinohydrolase  reversible (EC 3.5.3.4), no gene assigned.
- ATP + Alpha-D-Ribose 5-phosphate ⇌ AMP + H+ + 5-Phospho-alpha-D-ribose 1-diphosphate in the cytosol. Phosphoribosylpyrophosphate synthetase (EC 2.7.6.1), encoded by WP_038620492.1 or WP_051595339.1.
- ATP + 5-Phospho-alpha-D-ribose 1-diphosphate → Diphosphate + 1-(5-Phosphoribosyl)-ATP in the cytosol. ATP phosphoribosyltransferase (EC 2.4.2.17), encoded by WP_038619165.1.
- H2O + 1-(5-Phosphoribosyl)-ATP → H+ + Diphosphate + 1-(5-Phosphoribosyl)-AMP in the cytosol. Phosphoribosyl-ATP pyrophosphatase (EC 3.6.1.31), encoded by WP_038619150.1.
- H2O + 1-(5-Phosphoribosyl)-AMP → 1-(5-Phosphoribosyl)-5-[(5-phosphoribosylamino)methylideneamino]imidazole-4-carboxamide in the cytosol. Phosphoribosyl-AMP cyclohydrolase (EC 3.5.4.19), encoded by WP_038619150.1.
- 1-(5-Phosphoribosyl)-5-[(5-phosphoribosylamino)methylideneamino]imidazole-4-carboxamide ⇌ 5-[(5-phospho-1-deoxyribulos-1-ylamino)methylideneamino]-1-(5-phosphoribosyl)imidazole-4-carboxamide in the cytosol. 1-(5-phosphoribosyl)-5-[(5-phosphoribosylamino)methylideneamino)imidazole-4-carboxamide isomerase (EC 5.3.1.16), encoded by WP_038619154.1.
- L-Glutamine + 5-[(5-phospho-1-deoxyribulos-1-ylamino)methylideneamino]-1-(5-phosphoribosyl)imidazole-4-carboxamide → 5-Amino-1-(5-Phospho-D-ribosyl)imidazole-4-carboxamide + D-erythro-1-(Imidazol-4-yl)glycerol 3-phosphate + L-Glutamate + H+ in the cytosol. Imidazole-glycerol-3-phosphate synthase (EC 4.1.3.-), encoded by WP_038619151.1 and WP_038619155.1.
- D-erythro-1-(Imidazol-4-yl)glycerol 3-phosphate → H2O + 3-(Imidazol-4-yl)-2-oxopropyl phosphate in the cytosol. Imidazoleglycerol-phosphate dehydratase (EC 4.2.1.19), encoded by WP_038619157.1.
- L-Glutamate + 3-(Imidazol-4-yl)-2-oxopropyl phosphate → 2-Oxoglutarate + L-Histidinol phosphate in the cytosol. Histidinol-phosphate transaminase (EC 2.6.1.9), encoded by WP_038619159.1.
- H2O + L-Histidinol phosphate → L-Histidinol + Phosphate in the cytosol. Histidinol-phosphatase (EC 3.1.3.15), encoded by WP_038619157.1.
- H2O + L-Histidinol + 2 NAD+ → 3 H+ + L-Histidine + 2 NADH in the cytosol. Histidinol dehydrogenase (EC 1.1.1.23), encoded by WP_038619162.1.
- L-Histidine → Ammonium + Urocanate in the cytosol. Histidase r (EC 4.3.1.3), encoded by WP_038619176.1 or WP_038623182.1.
- H2O + Urocanate → 4-Imidazolone-5-propanoate in the cytosol. Urocanase (EC 4.2.1.49), encoded by WP_038619262.1.
- H2O + 4-Imidazolone-5-propanoate → H+ + N-Formimidoyl-L-glutamate in the cytosol. Imidazolonepropionase (EC 3.5.2.7), encoded by WP_038617712.1 or WP_038619297.1 or WP_038622209.1.
- 2 H+ + H2O + N-Formimidoyl-L-glutamate → Ammonia + N-Formyl-L-glutamate in the cytosol. FORGLUIH (EC 3.5.3.13), encoded by WP_038619294.1.
- H2O + N-Formyl-L-glutamate → Formate + L-Glutamate + 2 H+ in the cytosol. N-Formyl-L-glutamate amidohydrolase (EC 3.5.1.68), encoded by WP_038616015.1.